A KEGG organism pathway
Organism: Salinimicrobium tongyeongense (Prokaryotes > Bacteria > Bacteroidota > Salinimicrobium)
Genes are placed on KEGG's reference pathway by orthology. The organism may not use every step.
Only part of this genome's gene assignments is listed here.

[Reactions]
L-Tyrosine <=> 3-(4-Hydroxyphenyl)pyruvate. L-Tyrosine + 2-Oxoglutarate <=> 3-(4-Hydroxyphenyl)pyruvate + L-Glutamate (R00734, EC 2.6.1.1, 2.6.1.9). Catalysed by aspartate aminotransferase: JRG66_03270, JRG66_10530; histidinol-phosphate aminotransferase: hisC (JRG66_13840).
Prephenate => 3-(4-Hydroxyphenyl)pyruvate. Prephenate + NAD+ <=> 3-(4-Hydroxyphenyl)pyruvate + CO2 + NADH + H+ (R01728, EC 1.3.1.12). Catalysed by prephenate dehydrogenase: JRG66_04525.

Name of this pathway: Novobiocin biosynthesis - Salinimicrobium tongyeongense
KEGG pathway sahn00401
Class: Metabolism > Biosynthesis of other secondary metabolites
